# Pentose and glucuronate interconversions - Heyndrickxia vini
KEGG pathway bvj00040
Organism: Heyndrickxia vini (Prokaryotes > Bacteria > Bacilli > Heyndrickxia)
Genes are placed on KEGG's reference pathway by orthology. The organism may not use every step.
Only part of this genome's gene assignments is listed here.
Class: Metabolism > Carbohydrate metabolism

## Reactions
- D-Glucose 1-phosphate => UDP-glucose. UTP + D-Glucose 1-phosphate <=> Diphosphate + UDP-glucose (R00289, EC 2.7.7.9). Catalysed by UTP--glucose-1-phosphate uridylyltransferase: galU (I5776_09710).
- D-Ribulose 5-phosphate <=> D-Xylulose 5-phosphate (R01529, EC 5.1.3.1). Catalysed by ribulose-phosphate 3-epimerase: I5776_12955.
- D-Ribitol 5-phosphate <=> CDP-ribitol. CTP + D-Ribitol 5-phosphate <=> Diphosphate + CDP-ribitol (R02921, EC 2.7.7.40). Catalysed by D-ribitol-5-phosphate cytidylyltransferase: I5776_16325.
